RNA processing > mRNA silencing > transacting siRNA pathway > DRB4-DRB7.1 dsRNA-binding regulator complex > component DRB4
Fragaria vesca, MapMan bin assignment (PLAZA 5.0)

Identifier: 16.9.1.4.1
Parent bin: RNA processing > mRNA silencing > transacting siRNA pathway > DRB4-DRB7.1 dsRNA-binding regulator complex

Genes assigned to this bin (2):
- FvH4_1g25060
- FvH4_6g26590
